Lipopolysaccharide biosynthesis in Palleronia caenipelagi

Class: Bacterial outer membrane biogenesis. Proteins placed by automatic annotation (unreviewed entries).

Member: 3-deoxy-8-phosphooctulonate synthase (EC 2.5.1.55). Genes: kdsA (FEV53_13780, A0A547PRC1)
  D-arabinose 5-phosphate + phosphoenolpyruvate + H2O = 3-deoxy-alpha-D-manno-2-octulosonate-8-phosphate + phosphate [RHEA:14053]
